4 hydroxyphenylacetate catabolism in Tetrasphaera australiensis Ben110
Subsystem of EMBL GEMs Tetrasphaera australiensis Ben110, a genome-scale metabolic model of Tetrasphaera australiensis Ben110. It holds 6 reactions and 6 genes.
The model file names no subsystems; reactions are grouped by the subsystem or pathway that their identifiers have in BiGG, VMH, KEGG or MetaCyc, so a group may be only a fragment of its pathway.

1. 4 hydroxyphenylacetate 3 monooxygenase nadh (HPA3MO), EC 1.14.14.9
   H+ + NADH + O2 + 4-Hydroxyphenylacetate -> H2O + NAD+ + 3-4-Dihydroxyphenylacetate  (cytosol)
   Genes: WP_083434054.1

2. 3 4 dihydroxyphenylacetate 2 3 dioxygenase (DHPDO), EC 1.13.11.15
   O2 + 3-4-Dihydroxyphenylacetate -> H+ + 2-Hydroxy-5-carboxymethylmuconate-Semialdehyde  (cytosol)

3. 4 carboxy 2 hydroxymuconate 6 semialdehyde dehydrogenase (CMCMSAD), EC 1.2.1.60
   H2O + NAD+ + 2-Hydroxy-5-carboxymethylmuconate-Semialdehyde -> 2 H+ + NADH + 5-Carboxymethyl-2-hydroxymuconate  (cytosol)
   Genes: WP_048694823.1 or WP_048696998.1

4. 5 carboxy 2 oxohept 3 enedioate decarboxylation (OPTCCL)
   H+ + 5-Carboxy-2-oxohept-3-enedioate -> CO2 + 2-Hydroxyhepta-2-4-dienedioate  (cytosol)
   Genes: WP_048693517.1

5. 2hh24dd hydratase (2HH24DDH)
   H2O + 2-Hydroxyhepta-2-4-dienedioate -> 4-Hydroxy-2-ketopimelate  (cytosol)
   Genes: WP_083433962.1

6. 4h2kpi Lyase (4H2KPILY), EC 4.1.2.52
   4-Hydroxy-2-ketopimelate -> Pyruvate + Succinic semialdehyde  (cytosol)
   Genes: WP_048699497.1

Genes: WP_083433962.1, WP_048699497.1, WP_048694823.1, WP_048696998.1, WP_083434054.1, WP_048693517.1